# RNA processing > RNA splicing > spliceosome-associated non-snRNP MOS4-associated complex (MAC) > core components > CDC5/MAC1 component

Organism: Chondrus crispus
Source: MapMan bin assignment (Mercator4 X4, Ensembl Plants 39)

Genes assigned to this bin (1):
- CHC_T00001055001 (hypothetical protein)

Identifier: 16.4.5.1.2
Parent bin: RNA processing > RNA splicing > spliceosome-associated non-snRNP MOS4-associated complex (MAC) > core components
